Organism: Linum usitatissimum. PlantSEED functional roles with their genes and reactions; genes were assigned by protein similarity to curated Arabidopsis enzymes.

Aspartokinase (EC 2.7.2.4)
  genes: Lus10012568, Lus10041523, Lus10041071, Lus10030339
  ATP + L-Aspartate <=> ADP + 4-Phospho-L-aspartate
Aspartate-semialdehyde dehydrogenase (EC 1.2.1.11)
  genes: Lus10030759, Lus10013239
  NADP + Phosphate + L-Aspartate4-semialdehyde <=> NADPH + H+ + 4-Phospho-L-aspartate
Homoserine kinase (EC 2.7.1.39)
  genes: Lus10001387, Lus10022990
  ATP + L-Homoserine <=> ADP + H+ + O-Phospho-L-homoserine
Threonine synthase (EC 4.2.3.1)
  genes: Lus10003317, Lus10008462
  H2O + O-Phospho-L-homoserine => Phosphate + L-Threonine
Homoserine dehydrogenase (EC 1.1.1.3)
  genes: Lus10041071, Lus10030339
  NAD + L-Homoserine <=> NADH + H+ + L-Aspartate4-semialdehyde
  NADP + L-Homoserine <=> NADPH + H+ + L-Aspartate4-semialdehyde
4-hydroxy-tetrahydrodipicolinate synthase (EC 4.3.3.7)
  genes: Lus10015861, Lus10009302
  Pyruvate + L-Aspartate4-semialdehyde => 2 H2O + H+ + Dihydrodipicolinate
4-hydroxy-tetrahydrodipicolinate reductase (EC 1.17.1.8)
  genes: Lus10024047, Lus10041701, Lus10027421, Lus10005771
  NADP + tetrahydrodipicolinate <=> NADPH + H+ + Dihydrodipicolinate
  NAD + tetrahydrodipicolinate <=> NADH + H+ + Dihydrodipicolinate
Diaminopimelate epimerase (EC 5.1.1.7)
  genes: Lus10025303
  LL-2,6-Diaminopimelate <=> meso-2,6-Diaminopimelate
Diaminopimelate decarboxylase (EC 4.1.1.20)
  genes: Lus10042305, Lus10026354, Lus10023548, Lus10040433
  H+ + meso-2,6-Diaminopimelate => CO2 + L-Lysine
L,L-diaminopimelate aminotransferase (EC 2.6.1.83)
  genes: Lus10035646, Lus10010748, Lus10020959
  2-Oxoglutarate + LL-2,6-Diaminopimelate => H2O + L-Glutamate + H+ + tetrahydrodipicolinate

PlantSEED subsystem: Lysine and threonine metabolism.
Class: Amino acids
MetaCyc pathways covered: L-threonine biosynthesis; L-homoserine biosynthesis; L-lysine biosynthesis VI